Organism: Lolium perenne
Source: MapMan bin assignment (PLAZA 5.0)

Genes assigned to this bin (12):
V3.Lp_chr4_0G28714, V3.Lp_chr6_0G15756, V3.Lp_chr5_0G18152, V3.Lp_chr1_0G3452, V3.Lp_chr6_0G14440, V3.Lp_chr2_0G21838, V3.Lp_chr1_0G18786, V3.Lp_chr4_0G10490, V3.Lp_chr1_0G16716, V3.Lp_chr1_0G12476, V3.Lp_chr4_0G10488, V3.Lp_chr5_0G2626

MapMan bin: Protein homeostasis > proteolysis > serine-type peptidase activities > S1-class protease (Deg)
Identifier: 19.4.2.3
Parent bin: Protein homeostasis > proteolysis > serine-type peptidase activities
